A KEGG organism pathway
Organism: Candidatus Bodocaedibacter vickermanii (Prokaryotes > Bacteria > Alphaproteobacteria > Bodocaedibacter)
Projected from a reference pathway through KEGG orthologs, so not all of it need apply to this organism.
Only part of this genome's gene assignments is listed here.

[Reaction sequence 1]
Step 1: ADP => dADP. dADP + Thioredoxin disulfide + H2O <=> Thioredoxin + ADP (R02017, EC 1.17.4.1). Catalysed by ribonucleoside-diphosphate reductase alpha chain: nrdZ (CPBP_00697); ribonucleoside-diphosphate reductase beta chain: nrdB (CPBP_00695).
Step 2: dADP <=> dATP. ATP + dADP <=> ADP + dATP (R01137, EC 2.7.4.6). Catalysed by nucleoside-diphosphate kinase: ndk (CPBP_00819).
Step 3: New starting compound: GDP => dGDP. dGDP + Thioredoxin disulfide + H2O <=> GDP + Thioredoxin (R02019, EC 1.17.4.1). Catalysed by ribonucleoside-diphosphate reductase alpha chain: nrdZ; ribonucleoside-diphosphate reductase beta chain: nrdB.
Step 4: dGDP <=> dGTP. ATP + dGDP <=> ADP + dGTP (R01857, EC 2.7.4.6). Catalysed by nucleoside-diphosphate kinase: ndk.
Step 5: New starting compound: CDP => dCDP. dCDP + Thioredoxin disulfide + H2O <=> Thioredoxin + CDP (R02024, EC 1.17.4.1). Catalysed by ribonucleoside-diphosphate reductase alpha chain: nrdZ; ribonucleoside-diphosphate reductase beta chain: nrdB.
Step 6: dCDP => dCTP. ATP + dCDP <=> ADP + dCTP (R02326, EC 2.7.4.6). Catalysed by nucleoside-diphosphate kinase: ndk.
Step 7: New starting compound: UDP => dUDP. dUDP + Thioredoxin disulfide + H2O <=> Thioredoxin + UDP (R02018, EC 1.17.4.1). Catalysed by ribonucleoside-diphosphate reductase alpha chain: nrdZ; ribonucleoside-diphosphate reductase beta chain: nrdB.
Step 8: dUDP => dUTP. ATP + dUDP <=> ADP + dUTP (R02331, EC 2.7.4.6). Catalysed by nucleoside-diphosphate kinase: ndk.

[Reaction sequence 2 (genes listed for only part of it)]
Step 1: IMP => N6-(1,2-Dicarboxyethyl)-AMP. Reaction R01135.
Step 2: N6-(1,2-Dicarboxyethyl)-AMP => AMP. Reaction R01083.
Step 3: AMP <=> ADP. ATP + AMP <=> 2 ADP (R00127, EC 2.7.4.3). Catalysed by adenylate kinase: adk (CPBP_00099).
Step 4: ADP <=> ATP. ATP + NDP <=> ADP + Nucleoside triphosphate (R00331, EC 2.7.4.6). Catalysed by nucleoside-diphosphate kinase: ndk.

[Reaction sequence 3 (genes listed for only part of it)]
Step 1: IMP => Xanthosine 5'-phosphate. Reaction R01130.
Step 2: Xanthosine 5'-phosphate => GMP. Reaction R01230 or R01231.
Step 3: GMP <=> GDP. ATP + GMP <=> ADP + GDP (R00332, EC 2.7.4.8). Catalysed by guanylate kinase: gmk (CPBP_01072).
Step 4: GDP <=> GTP. ATP + GDP <=> ADP + GTP (R00330, EC 2.7.4.6). Catalysed by nucleoside-diphosphate kinase: ndk.

[Further reactions]
- 1-(5-Phospho-D-ribosyl)-5-amino-4-imidazolecarboxylate <=> 1-(5'-Phosphoribosyl)-5-amino-4-(N-succinocarboxamide)-imidazole. ATP + 1-(5-Phospho-D-ribosyl)-5-amino-4-imidazolecarboxylate + L-Aspartate <=> ADP + Orthophosphate + 1-(5'-Phosphoribosyl)-5-amino-4-(N-succinocarboxamide)-imidazole (R04591, EC 6.3.2.6). Catalysed by phosphoribosylaminoimidazole-succinocarboxamide synthase: purC (CPBP_00816).
- Adenosine => Inosine. Adenosine + H2O <=> Inosine + Ammonia (R01560, EC 3.5.4.4). Catalysed by purine-nucleoside/S-methyl-5'-thioadenosine phosphorylase / adenosine deaminase: yfiH (CPBP_00350).
- Inosine <=> Hypoxanthine. Inosine + Orthophosphate <=> Hypoxanthine + alpha-D-Ribose 1-phosphate (R01863, EC 2.4.2.1). Catalysed by purine-nucleoside/S-methyl-5'-thioadenosine phosphorylase / adenosine deaminase: yfiH.
- Guanosine <=> Guanine. Guanosine + Orthophosphate <=> Guanine + alpha-D-Ribose 1-phosphate (R02147, EC 2.4.2.1). Catalysed by purine-nucleoside/S-methyl-5'-thioadenosine phosphorylase / adenosine deaminase: yfiH.
- dAMP <=> dADP. ATP + dAMP <=> ADP + dADP (R01547, EC 2.7.4.3). Catalysed by adenylate kinase: adk.
- Adenosine <=> Adenine. Adenosine + Orthophosphate <=> Adenine + alpha-D-Ribose 1-phosphate (R01561, EC 2.4.2.1). Catalysed by purine-nucleoside/S-methyl-5'-thioadenosine phosphorylase / adenosine deaminase: yfiH.
- ATP => 3',5'-Cyclic AMP. ATP <=> 3',5'-Cyclic AMP + Diphosphate (R00089, EC 4.6.1.1). Catalysed by adenylate cyclase: cyaA (CPBP_00438).
- dGMP <=> dGDP. ATP + dGMP <=> ADP + dGDP (R02090, EC 2.7.4.8). Catalysed by guanylate kinase: gmk.
- dZMP => dZDP. dZMP + ATP <=> dZDP + ADP (R12852, EC 2.7.4.8). Catalysed by guanylate kinase: gmk.
- dZDP => dZTP. dZDP + ATP <=> dZTP + ADP (R12853, EC 2.7.4.6). Catalysed by nucleoside-diphosphate kinase: ndk.
- GTP => Guanosine 3'-diphosphate 5'-triphosphate. ATP + GTP <=> AMP + Guanosine 3'-diphosphate 5'-triphosphate (R00429, EC 2.7.6.5). Catalysed by GTP diphosphokinase / guanosine-3',5'-bis(diphosphate) 3'-diphosphatase: rsh (CPBP_00507).
- Guanosine 3',5'-bis(diphosphate) <=> GDP. Guanosine 3',5'-bis(diphosphate) + H2O <=> GDP + Diphosphate (R00336, EC 3.1.7.2). Catalysed by GTP diphosphokinase / guanosine-3',5'-bis(diphosphate) 3'-diphosphatase: rsh.
- GTP => 3',5'-Cyclic GMP. GTP <=> 3',5'-Cyclic GMP + Diphosphate (R00434, EC 4.6.1.1). Catalysed by adenylate cyclase: cyaA.
- IDP <=> ITP. ATP + IDP <=> ADP + ITP (R00722, EC 2.7.4.6). Catalysed by nucleoside-diphosphate kinase: ndk.
- dIDP <=> dITP. ATP + dIDP <=> ADP + dITP (R03530, EC 2.7.4.6). Catalysed by nucleoside-diphosphate kinase: ndk.
- 2',3'-Cyclic AMP => 3'-AMP. 2',3'-Cyclic AMP + H2O <=> 3'-AMP (R03537, EC 3.1.4.16). Catalysed by 2',3'-cyclic-nucleotide 2'-phosphodiesterase: CPBP_00522.
- 2',3'-Cyclic GMP => Guanosine 3'-phosphate. 2',3'-Cyclic GMP + H2O <=> Guanosine 3'-phosphate (R05135, EC 3.1.4.16). Catalysed by 2',3'-cyclic-nucleotide 2'-phosphodiesterase: CPBP_00522.

Name of this pathway: Purine metabolism - Candidatus Bodocaedibacter vickermanii
KEGG pathway pbal00230
Class: Metabolism > Nucleotide metabolism

[Modules complete in this genome]
- Deoxyribonucleotide biosynthesis, ADP/GDP/CDP/UDP => dATP/dGTP/dCTP/dUTP (M00053)
